Taurine and hypotaurine metabolism - Rubrobacter xylanophilus
KEGG pathway rxy00430
Organism: Rubrobacter xylanophilus (Prokaryotes > Bacteria > Actinomycetota > Rubrobacter)
Genes are placed on KEGG's reference pathway by orthology. The organism may not use every step.
Class: Metabolism > Metabolism of other amino acids

Reactions
L-Glutamate => 2-Oxoglutarate. L-Glutamate + NAD+ + H2O <=> 2-Oxoglutarate + Ammonia + NADH + H+ (R00243, EC 1.4.1.2). Catalysed by glutamate dehydrogenase: Rxyl_2529.
Taurine => 5-L-Glutamyl-taurine. (5-L-Glutamyl)-peptide + Taurine <=> Peptide + 5-L-Glutamyl-taurine (R01687, EC 2.3.2.2). Catalysed by gamma-glutamyltranspeptidase / glutathione hydrolase: Rxyl_0295, Rxyl_1269.
L-Alanine <=> Pyruvate. L-Alanine + NAD+ + H2O <=> Pyruvate + Ammonia + NADH + H+ (R00396, EC 1.4.1.1). Catalysed by alanine dehydrogenase: Rxyl_1445, Rxyl_2908.
